Organism: Penicillium digitatum PHI26. Proteins placed by automatic annotation (unreviewed entries).

Sub-pathway: L-threonine from L-aspartate
Step 3 of 5: homoserine dehydrogenase (EC 1.1.1.3). Genes: PDIG_81970 (K9F997)
  L-homoserine + NADP(+) = L-aspartate 4-semialdehyde + NADPH + H(+) [RHEA:15761]
Step 4 of 5: homoserine kinase (EC 2.7.1.39). Genes: PDIG_84820 (K9FVV9)
  L-homoserine + ATP = O-phospho-L-homoserine + ADP + H(+) [RHEA:13985]
Step 5 of 5: threonine synthase (EC 4.2.3.1). Genes: PDIG_03740 (K9GDM9)
  O-phospho-L-homoserine + H2O = L-threonine + phosphate [RHEA:10840]

Pathway: L-threonine biosynthesis (amino-acid biosynthesis) in Penicillium digitatum PHI26.
